One subsystem of 2763671.3 (emmamglass/ProbioticsAndWomensHealth), a genome-scale metabolic model of Jingyaoa shaoxingensis: 19 reactions and 28 genes.
The model file names no subsystems; reactions are grouped by the subsystem or pathway that their identifiers have in BiGG, VMH, KEGG or MetaCyc, so a group may be only a fragment of its pathway.
The model names genes by KEGG entries, such as abao:BEQ56_00515. These are probably homologs, not this organism's own genes.

1. D-xylose aldose-ketose-isomerase, EC 5.3.1.5
   alpha-D-Xylose <=> D-Lyxulose  (cytosol)
   Genes: abao:BEQ56_00515

2. 2,3-cis-polyol(DPN) dehydrogenase (C3-5), EC 1.1.1.9
   Xylitol + NAD <=> NADH + H+ + D-Lyxulose  (cytosol)
   Genes: elim:B2M23_05465 or far:ABE41_017275 or cbol:CGC65_23575 or cpat:CLPA_c18930

3. Xylulokinase, EC 2.7.1.17
   ATP + D-Lyxulose <=> D-Xylulose5-phosphate + ADP + H+  (cytosol)
   Genes: bpro:PMF13cell1_02240 or tep:TepRe1_2052

4. L-ribulose-5-phosphate 4-epimerase, EC 5.1.3.4
   L-ribulose-5-phosphate <=> D-Xylulose5-phosphate  (cytosol)
   Genes: lgo:JCM16774_0632 or blau:DQQ01_05290

5. D-Lyxose aldose-ketose-isomerase, EC 5.3.1.15
   D-Lyxulose <=> alpha-D-Lyxose  (cytosol)
   Genes: bprs:CK3_03130

6. 2,5-dioxopentanoate:NADP+ 5-oxidoreductase, EC 1.2.1.26, 1.2.1.3
   2,5-Dioxopentanoate + H2O + NADP <=> 2-Oxoglutarate + NADPH + 2 H+  (cytosol)
   Genes: blab:EYS05_02130

7. D-Ribitol-5-phosphate:NADP+ 2-oxidoreductase, EC 1.1.1.137, 1.1.1.405
   Ribitol 5-phosphate + NADP <=> NADPH + H+ + D-Ribulose5-phosphate  (cytosol)
   Genes: cls:CXIVA_02110

8. ATP:D-ribulose 5-phosphotransferase, EC 2.7.1.16
   alpha-D-Ribulose + ATP <=> ADP + H+ + D-Ribulose5-phosphate  (cytosol)
   Genes: cmiu:B1H56_01865 or lpl:lp_3556

9. D-Altronate Hydro-Lyase (2-Dehydro-3-Deoxy-D-Gluconate-Forming), EC 4.2.1.7
   D-Altronate => 2-keto-3-deoxygluconate + H2O  (cytosol)
   Genes: bprs:CK3_04220

10. 2-Dehydro-3-deoxy-D-gluconate:NAD+ 5-oxidoreductase, EC 1.1.1.125, 1.1.1.127
   NAD + 2-keto-3-deoxygluconate <=> 2,5-Diketo-3-deoxy-D-gluconate + NADH + H+  (cytosol)
   Genes: csci:HDCHBGLK_00712 or swa:A284_11480 or ful:C4N20_11160

11. D-xylose:NADP+ 1-oxidoreductase, EC 1.1.1.179
   beta-D-Xylose + NADP <=> D-Xylonolactone + NADPH + H+  (cytosol)
   Genes: pbk:Back11_02790 or ppy:PPE_00921

12. D-xylose:NAD+ 1-oxidoreductase, EC 1.1.1.121
   NAD + beta-D-Xylose <=> NADH + H+ + D-Xylonolactone  (cytosol)
   Genes: pbk:Back11_02790

13. CTP:D-ribitol-5-phosphate cytidylyltransferase, EC 2.7.7.40
   CTP + Ribitol 5-phosphate <=> CDP-ribitol + PPi  (cytosol)
   Genes: ehl:EHLA_2453

14. D-Altronate:NAD+ 3-oxidoreductase, EC 1.1.1.58
   NAD + D-Altronate <=> D-Tagaturonate + NADH + H+  (cytosol)
   Genes: bprs:CK3_04230 or sbu:SpiBuddy_3010

15. L-Arabinose aldose-ketose-isomerase, EC 5.3.1.4
   alpha-L-Arabinose <=> L-Ribulose  (cytosol)
   Genes: bpro:PMF13cell1_01934

16. ATP:L-ribulose 5-phosphotransferase, EC 2.7.1.16
   L-Ribulose + ATP <=> L-ribulose-5-phosphate + ADP + H+  (cytosol)
   Genes: cmiu:B1H56_01865 or lpl:lp_3556

17. Ribulose Phosphate 3 Epimerase, EC 5.-.-.-, 5.1.3.1, 5.1.3.22
   L-ribulose-5-phosphate <=> L-Xylulose 5-phosphate  (cytosol)
   Genes: mhr:MHR_0455 or nen:NCHU2750_45460

18. 2-Dehydro-3-Deoxy-D-Pentonate Glycolaldehyde-Lyase (Pyruvate-Forming), EC 4.1.2.28
   2-Dehydro-3-deoxy-D-xylonate <=> Glycolaldehyde + Pyruvate  (cytosol)
   Genes: rob:CK5_12740

19. D-mannonate hydro-lyase, EC 4.2.1.8
   D-Mannonate => H2O + 2-keto-3-deoxygluconate  (cytosol)
   Genes: rgn:RGna_04555

Subsystem: Pentose and glucuronate interconversions